Protein lipoylation via endogenous pathway in Geomonas terrae

Class: Protein modification. Proteins placed by automatic annotation (unreviewed entries).

Sub-pathway: protein N(6)-(lipoyl)lysine from octanoyl-[acyl-carrier-protein]
Step 1 of 2: lipoyl(octanoyl) transferase (EC 2.3.1.181). Genes: lipB (E4633_00410, A0A4S1CL29)
  octanoyl-[ACP] + L-lysyl-[protein] = N(6)-octanoyl-L-lysyl-[protein] + holo-[ACP] + H(+) [RHEA:17665]
Step 2 of 2: lipoyl synthase (EC 2.8.1.8). Genes: lipA (E4633_01850, A0A4S1CKI3)
  [[Fe-S] cluster scaffold protein carrying a second [4Fe-4S](2+) cluster] + N(6)-octanoyl-L-lysyl-[protein] + 2 oxidized [2Fe-2S]-[ferredoxin] + 2 S-adenosyl-L-methionine + 4 H(+) = [[Fe-S] cluster scaffold protein] + N(6)-[(R)-dihydrolipoyl]-L-lysyl-[protein] + 4 Fe(3+) + 2 hydrogen sulfide + 2 5'-deoxyadenosine + 2 L-methionine + 2 reduced [2Fe-2S]-[ferredoxin] [RHEA:16585]
